L-cysteine biosynthesis in Roseovarius gaetbuli

Class: Amino-acid biosynthesis. Proteins placed by automatic annotation (unreviewed entries).

Sub-pathway: L-cysteine from L-serine
Step 1 of 2: serine O-acetyltransferase (EC 2.3.1.30). Genes: cysE (ROG8370_03307, A0A1X7A4H7)
  L-serine + acetyl-CoA = O-acetyl-L-serine + CoA [RHEA:24560]
